Tetrahydrofolate interconversion in Cryptosporangium phraense

Class: One-carbon metabolism. Proteins placed by automatic annotation (unreviewed entries).

Member: glycine hydroxymethyltransferase (EC 2.1.2.1). Genes: glyA (FL583_33770, A0A545AH95), glyA (FL583_14255, A0A545ATF0)
  (6R)-5,10-methylene-5,6,7,8-tetrahydrofolate + glycine + H2O = (6S)-5,6,7,8-tetrahydrofolate + L-serine [RHEA:15481]
Member: methylenetetrahydrofolate reductase (NADH) (EC 1.5.1.54); methylenetetrahydrofolate reductase [NAD(P)H] (EC 1.5.1.20). Genes: metF (FL583_29205, A0A545AJS2)
  (6S)-5-methyl-5,6,7,8-tetrahydrofolate + NAD(+) = (6R)-5,10-methylene-5,6,7,8-tetrahydrofolate + NADH + H(+) [RHEA:19821]
Member: methylenetetrahydrofolate dehydrogenase (NADP(+)) (EC 1.5.1.5); methenyltetrahydrofolate cyclohydrolase (EC 3.5.4.9). Genes: folD (FL583_10515, A0A545AUJ0)
  (6R)-5,10-methylene-5,6,7,8-tetrahydrofolate + NADP(+) = (6R)-5,10-methenyltetrahydrofolate + NADPH [RHEA:22812]
  (6R)-5,10-methenyltetrahydrofolate + H2O = (6R)-10-formyltetrahydrofolate + H(+) [RHEA:23700]
Member: methenyltetrahydrofolate cyclohydrolase (EC 3.5.4.9); methylenetetrahydrofolate dehydrogenase (NADP(+)) (EC 1.5.1.5). Genes: folD (FL583_36515, A0A545AHG2)
  (6R)-5,10-methenyltetrahydrofolate + H2O = (6R)-10-formyltetrahydrofolate + H(+) [RHEA:23700]
  (6R)-5,10-methylene-5,6,7,8-tetrahydrofolate + NADP(+) = (6R)-5,10-methenyltetrahydrofolate + NADPH [RHEA:22812]
